Tetrahydrofolate biosynthesis in Sphingomonas changbaiensis NBRC 104936

Class: Cofactor biosynthesis. Proteins placed by automatic annotation (unreviewed entries).

Sub-pathway: 5,6,7,8-tetrahydrofolate from 7,8-dihydrofolate
Step 1 of 1: dihydrofolate reductase (EC 1.5.1.3). Genes: folA (SCH01S_42_00620, A0A0E9MR46)
  (6S)-5,6,7,8-tetrahydrofolate + NADP(+) = 7,8-dihydrofolate + NADPH + H(+) [RHEA:15009]
